Organism: Oryza sativa Japonica Group
Source: MapMan bin assignment (MapMan store resource 541)

Genes assigned to this bin (6):
- LOC_Os05g11320
- LOC4352580 (metallothionein-like protein 4A)
- LOC4351213 (metallothionein-like protein 1A)
- LOC4325218 (metallothionein-like protein 2A)
- LOC_Os01g05585
- LOC4352581 (metallothionein-like protein 4B)

MapMan bin: Nutrient uptake > transition metal homeostasis > metallochaperone activities > metallothionein (MT)
Identifier: 25.4.3.2
Parent bin: Nutrient uptake > transition metal homeostasis > metallochaperone activities
